Organism: Rhodosalinus sediminis. Proteins placed by automatic annotation (unreviewed entries).

Sub-pathway: sirohydrochlorin from precorrin-2
Step 1 of 1: precorrin-2 dehydrogenase (EC 1.3.1.76). Genes: cobA (DRV84_09965, A0A3D9BS50)
  precorrin-2 + NAD(+) = sirohydrochlorin + NADH + 2 H(+) [RHEA:15613]

Pathway: siroheme biosynthesis (porphyrin-containing compound metabolism) in Rhodosalinus sediminis.
